# Valine, leucine and isoleucine biosynthesis - Fictibacillus arsenicus
KEGG pathway far00290
Organism: Fictibacillus arsenicus (Prokaryotes > Bacteria > Bacilli > Fictibacillus)
Derived from the reference map by orthology, which does not show that the pathway is active here.
Class: Metabolism > Amino acid metabolism

## Valine/isoleucine biosynthesis, pyruvate => valine / 2-oxobutanoate => isoleucine (module M00019, complete in this genome)
1) Pyruvate => (S)-2-Acetolactate. (S)-2-Acetolactate + CO2 <=> 2 Pyruvate (R00226, EC 2.2.1.6). Catalysed by acetolactate synthase I/II/III large subunit: ABE41_013965; acetolactate synthase I/III small subunit: ABE41_013960.
2) (S)-2-Acetolactate <=> 3-Hydroxy-3-methyl-2-oxobutanoic acid (R05071, EC 1.1.1.86). Catalysed by ketol-acid reductoisomerase: ABE41_013955.
3) 3-Hydroxy-3-methyl-2-oxobutanoic acid <=> (R)-2,3-Dihydroxy-3-methylbutanoate. (R)-2,3-Dihydroxy-3-methylbutanoate + NADP+ <=> 3-Hydroxy-3-methyl-2-oxobutanoic acid + NADPH + H+ (R04440, EC 1.1.1.86). Catalysed by ketol-acid reductoisomerase: ABE41_013955.
  Alternative to steps 2-3: (S)-2-Acetolactate => (R)-2,3-Dihydroxy-3-methylbutanoate. (R)-2,3-Dihydroxy-3-methylbutanoate + NADP+ <=> (S)-2-Acetolactate + NADPH + H+ (R04439, EC 1.1.1.86). Catalysed by ketol-acid reductoisomerase: ABE41_013955.
4) (R)-2,3-Dihydroxy-3-methylbutanoate => 3-Methyl-2-oxobutanoic acid. (R)-2,3-Dihydroxy-3-methylbutanoate <=> 3-Methyl-2-oxobutanoic acid + H2O (R04441, EC 4.2.1.9). Catalysed by dihydroxy-acid dehydratase: ABE41_013970.
5) 3-Methyl-2-oxobutanoic acid => L-Valine. L-Valine + 2-Oxoglutarate <=> 3-Methyl-2-oxobutanoic acid + L-Glutamate (R01214, EC 2.6.1.42). Catalysed by branched-chain amino acid aminotransferase: ABE41_013975.
6) New starting compound: 2-Oxobutanoate => (S)-2-Aceto-2-hydroxybutanoate. Pyruvate + 2-Oxobutanoate <=> (S)-2-Aceto-2-hydroxybutanoate + CO2 (R08648, EC 2.2.1.6). Catalysed by acetolactate synthase I/II/III large subunit: ABE41_013965; acetolactate synthase I/III small subunit: ABE41_013960.
7) (S)-2-Aceto-2-hydroxybutanoate <=> (R)-3-Hydroxy-3-methyl-2-oxopentanoate (R05069, EC 1.1.1.86). Catalysed by ketol-acid reductoisomerase: ABE41_013955.
8) (R)-3-Hydroxy-3-methyl-2-oxopentanoate <=> (R)-2,3-Dihydroxy-3-methylpentanoate. (R)-2,3-Dihydroxy-3-methylpentanoate + NADP+ <=> (R)-3-Hydroxy-3-methyl-2-oxopentanoate + NADPH + H+ (R05068, EC 1.1.1.86). Catalysed by ketol-acid reductoisomerase: ABE41_013955.
9) (R)-2,3-Dihydroxy-3-methylpentanoate => (S)-3-Methyl-2-oxopentanoic acid. (R)-2,3-Dihydroxy-3-methylpentanoate <=> (S)-3-Methyl-2-oxopentanoic acid + H2O (R05070, EC 4.2.1.9). Catalysed by dihydroxy-acid dehydratase: ABE41_013970.
10) (S)-3-Methyl-2-oxopentanoic acid => L-Isoleucine. L-Isoleucine + 2-Oxoglutarate <=> (S)-3-Methyl-2-oxopentanoic acid + L-Glutamate (R02199, EC 2.6.1.42). Catalysed by branched-chain amino acid aminotransferase: ABE41_013975.

## Leucine biosynthesis, 2-oxoisovalerate => 2-oxoisocaproate (module M00432, complete in this genome)
1) 3-Methyl-2-oxobutanoic acid + Acetyl-CoA => alpha-Isopropylmalate. alpha-Isopropylmalate + CoA <=> Acetyl-CoA + 3-Methyl-2-oxobutanoic acid + H2O (R01213, EC 2.3.3.13). Catalysed by 2-isopropylmalate synthase: ABE41_013950.
2) alpha-Isopropylmalate <=> (2R,3S)-3-Isopropylmalate. alpha-Isopropylmalate <=> 2-Isopropylmaleate + H2O (R03968, EC 4.2.1.33). Catalysed by 3-isopropylmalate/(R)-2-methylmalate dehydratase large subunit: ABE41_006630, ABE41_013940; 3-isopropylmalate/(R)-2-methylmalate dehydratase small subunit: ABE41_006635, ABE41_013935. Then: (2R,3S)-3-Isopropylmalate <=> 2-Isopropylmaleate + H2O (R04001, EC 4.2.1.33). Catalysed by 3-isopropylmalate/(R)-2-methylmalate dehydratase large subunit: ABE41_006630, ABE41_013940; 3-isopropylmalate/(R)-2-methylmalate dehydratase small subunit: ABE41_006635, ABE41_013935.
3) (2R,3S)-3-Isopropylmalate => 4-Methyl-2-oxopentanoate. (2R,3S)-3-Isopropylmalate + NAD+ <=> (2S)-2-Isopropyl-3-oxosuccinate + NADH + H+ (R04426, EC 1.1.1.85). Catalysed by 3-isopropylmalate dehydrogenase: ABE41_013945. Then: 4-Methyl-2-oxopentanoate + CO2 <=> (2S)-2-Isopropyl-3-oxosuccinate (R01652). Non-enzymatic.

## Isoleucine biosynthesis, pyruvate => 2-oxobutanoate (module M00535, partly present)
1) Pyruvate => (R)-2-Methylmalate. Reaction R07399. No gene is listed for this step.
2) (R)-2-Methylmalate => 2-Methylmaleate. (R)-2-Methylmalate <=> 2-Methylmaleate + H2O (R03896, EC 4.2.1.35). Catalysed by 3-isopropylmalate/(R)-2-methylmalate dehydratase large subunit: ABE41_006630, ABE41_013940; 3-isopropylmalate/(R)-2-methylmalate dehydratase small subunit: ABE41_006635, ABE41_013935.
3) 2-Methylmaleate => D-erythro-3-Methylmalate. 2-Methylmaleate + H2O <=> D-erythro-3-Methylmalate (R03898, EC 4.2.1.35). Catalysed by 3-isopropylmalate/(R)-2-methylmalate dehydratase large subunit: ABE41_006630, ABE41_013940; 3-isopropylmalate/(R)-2-methylmalate dehydratase small subunit: ABE41_006635, ABE41_013935.
4) D-erythro-3-Methylmalate => 2-Oxobutanoate. 2-Oxobutanoate + CO2 + NADH + H+ <=> D-erythro-3-Methylmalate + NAD+ (R00994, EC 1.1.1.85). Catalysed by 3-isopropylmalate dehydrogenase: ABE41_013945.

## Further reactions
  L-Threonine => 2-Oxobutanoate. L-Threonine <=> 2-Oxobutanoate + Ammonia (R00996, EC 4.3.1.19). Catalysed by threonine dehydratase: ABE41_013930.
  3-Methyl-2-oxobutanoic acid => L-Valine. L-Valine + H2O + NAD+ <=> 3-Methyl-2-oxobutanoic acid + Ammonia + NADH + H+ (R01434, EC 1.4.1.9). Catalysed by leucine dehydrogenase: ABE41_012465.
  (S)-3-Methyl-2-oxopentanoic acid => L-Isoleucine. L-Isoleucine + NAD+ + H2O <=> (S)-3-Methyl-2-oxopentanoic acid + Ammonia + NADH + H+ (R02196, EC 1.4.1.9). Catalysed by leucine dehydrogenase: ABE41_012465.
  L-Leucine <=> 4-Methyl-2-oxopentanoate. L-Leucine + H2O + NAD+ <=> 4-Methyl-2-oxopentanoate + Ammonia + NADH + H+ (R01088, EC 1.4.1.9). Catalysed by leucine dehydrogenase: ABE41_012465.
  L-Leucine <=> 4-Methyl-2-oxopentanoate. L-Leucine + 2-Oxoglutarate <=> 4-Methyl-2-oxopentanoate + L-Glutamate (R01090, EC 2.6.1.42). Catalysed by branched-chain amino acid aminotransferase: ABE41_013975.

## Modules complete in this genome
  Valine/isoleucine biosynthesis, pyruvate => valine / 2-oxobutanoate => isoleucine (M00019)
  Isoleucine biosynthesis, threonine => 2-oxobutanoate => isoleucine (M00570)
  Leucine biosynthesis, 2-oxoisovalerate => 2-oxoisocaproate (M00432)
